L-homocysteine biosynthesis in Allosphingorhabdus lutea

Class: Amino-acid biosynthesis. Proteins placed by automatic annotation (unreviewed entries).

Sub-pathway: L-homocysteine from S-adenosyl-L-homocysteine
Step 1 of 1: adenosylhomocysteinase (EC 3.13.2.1). Genes: ahcY (LPB140_08180, A0A1L3JCB6)
  S-adenosyl-L-homocysteine + H2O = L-homocysteine + adenosine [RHEA:21708]
